Protein glycosylation in Dendrothele bispora CBS 962.96

Class: Protein modification. Proteins placed by automatic annotation (unreviewed entries).

Member: UDP-N-acetylglucosamine--dolichyl-phosphate N-acetylglucosaminephosphotransferase (EC 2.7.8.15). Genes: K435DRAFT_826437 (A0A4S8MQX3)
  a di-trans,poly-cis-dolichyl phosphate + UDP-N-acetyl-alpha-D-glucosamine = an N-acetyl-alpha-D-glucosaminyl-diphospho-di-trans,poly-cis-dolichol + UMP [RHEA:13289]
Member: dolichyl-phosphate-mannose--protein mannosyltransferase (EC 2.4.1.109). Genes: K435DRAFT_632987 (A0A4S8MNZ2)
  a di-trans,poly-cis-dolichyl beta-D-mannosyl phosphate + L-seryl-[protein] = 3-O-(alpha-D-mannosyl)-L-seryl-[protein] + a di-trans,poly-cis-dolichyl phosphate + H(+) [RHEA:17377]
  a di-trans,poly-cis-dolichyl beta-D-mannosyl phosphate + L-threonyl-[protein] = 3-O-(alpha-D-mannosyl)-L-threonyl-[protein] + a di-trans,poly-cis-dolichyl phosphate + H(+) [RHEA:53396]
Member: dolichyl-phosphate beta-D-mannosyltransferase (EC 2.4.1.83). Genes: K435DRAFT_830607 (A0A4S8LGZ6)
  a di-trans,poly-cis-dolichyl phosphate + GDP-alpha-D-mannose = a di-trans,poly-cis-dolichyl beta-D-mannosyl phosphate + GDP [RHEA:21184]
Member: dolichyl-diphosphooligosaccharide--protein glycotransferase (EC 2.4.99.18). Genes: K435DRAFT_775039 (A0A4S8MKN0)
  a di-trans,poly-cis-dolichyl diphosphooligosaccharide + L-asparaginyl-[protein] = N(4)-(oligosaccharide-(1->4)-N-acetyl-beta-D-glucosaminyl-(1->4)-N-acetyl-beta-D-glucosaminyl)-L-asparaginyl-[protein] + a di-trans,poly-cis-dolichyl diphosphate + H(+) [RHEA:22980]
Member: GDP-Man:Man1GlcNAc2-PP-dolichol alpha-1,3-mannosyltransferase (EC 2.4.1.132); GDP-Man:Man2GlcNAc2-PP-dolichol alpha-1,6-mannosyltransferase (EC 2.4.1.257). Genes: K435DRAFT_960874 (A0A4S8MT79)
  a beta-D-Man-(1->4)-beta-D-GlcNAc-(1->4)-alpha-D-GlcNAc-diphospho-di-trans,poly-cis-dolichol + GDP-alpha-D-mannose = an alpha-D-Man-(1->3)-beta-D-Man-(1->4)-beta-D-GlcNAc-(1->4)-alpha-D-GlcNAc-diphospho-di-trans,poly-cis-dolichol + GDP + H(+) [RHEA:29515]
  an alpha-D-Man-(1->3)-beta-D-Man-(1->4)-beta-D-GlcNAc-(1->4)-alpha-D-GlcNAc-diphospho-di-trans,poly-cis-dolichol + GDP-alpha-D-mannose = an alpha-D-Man-(1->3)-[alpha-D-Man-(1->6)]-beta-D-Man-(1->4)-beta-D-GlcNAc-(1->4)-alpha-D-GlcNAc-diphospho-di-trans,poly-cis-dolichol + GDP + H(+) [RHEA:29519]
Member: GDP-Man:Man3GlcNAc2-PP-dolichol alpha-1,2-mannosyltransferase (EC 2.4.1.131). Genes: K435DRAFT_773760 (A0A4S8MTA4)
  an alpha-D-Man-(1->3)-[alpha-D-Man-(1->6)]-beta-D-Man-(1->4)-beta-D-GlcNAc-(1->4)-alpha-D-GlcNAc-diphospho-di-trans,poly-cis-dolichol + 2 GDP-alpha-D-mannose = an alpha-D-Man-(1->2)-alpha-D-Man-(1->2)-alpha-D-Man-(1->3)-[alpha-D-Man-(1->6)]-beta-D-Man-(1->4)-beta-D-GlcNAc-(1->4)-alpha-D-GlcNAc-diphospho-di-trans,poly-cis-dolichol + 2 GDP + 2 H(+) [RHEA:29523]
Member: dolichyl-P-Man:Man5GlcNAc2-PP-dolichol alpha-1,3-mannosyltransferase (EC 2.4.1.258). Genes: K435DRAFT_850187 (A0A4S8MQI3)
  an alpha-D-Man-(1->2)-alpha-D-Man-(1->2)-alpha-D-Man-(1->3)-[alpha-D-Man-(1->6)]-beta-D-Man-(1->4)-beta-D-GlcNAc-(1->4)-alpha-D-GlcNAc-diphospho-di-trans,poly-cis-dolichol + a di-trans,poly-cis-dolichyl beta-D-mannosyl phosphate = an alpha-D-Man-(1->2)-alpha-D-Man-(1->2)-alpha-D-Man-(1->3)-[alpha-D-Man-(1->3)-alpha-D-Man-(1->6)]-beta-D-Man-(1->4)-beta-D-GlcNAc-(1->4)-alpha-D-GlcNAc-diphospho-di-trans,poly-cis-dolichol + a di-trans,poly-cis-dolichyl phosphate + H(+) [RHEA:29527]
Member: dolichyl-P-Man:Man7GlcNAc2-PP-dolichol alpha-1,6-mannosyltransferase (EC 2.4.1.260). Genes: K435DRAFT_960579 (A0A4S8MTE9)
  an alpha-D-Man-(1->2)-alpha-D-Man-(1->2)-alpha-D-Man-(1->3)-[alpha-D-Man-(1->2)-alpha-D-Man-(1->3)-alpha-D-Man-(1->6)]-beta-D-Man-(1->4)-beta-D-GlcNAc-(1->4)-alpha-D-GlcNAc-diphospho-di-trans,poly-cis-dolichol + a di-trans,poly-cis-dolichyl beta-D-mannosyl phosphate = an alpha-D-Man-(1->2)-alpha-D-Man-(1->2)-alpha-D-Man-(1->3)-[alpha-D-Man-(1->2)-alpha-D-Man-(1->3)-[alpha-D-Man-(1->6)]-alpha-D-Man-(1->6)]-beta-D-Man-(1->4)-beta-D-GlcNAc-(1->4)-alpha-D-GlcNAc-diphospho-di-trans,poly-cis-dolichol + a di-trans,poly-cis-dolichyl phosphate + H(+) [RHEA:29535]
Member: dolichyl-P-Glc:Glc1Man9GlcNAc2-PP-dolichol alpha-1,3-glucosyltransferase (EC 2.4.1.265). Genes: K435DRAFT_638956 (A0A4S8L840), K435DRAFT_686676 (A0A4S8L8T3), K435DRAFT_740942 (A0A4S8MZR2)
  an alpha-D-Glc-(1->3)-alpha-D-Man-(1->2)-alpha-D-Man-(1->2)-alpha-D-Man-(1->3)-[alpha-D-Man-(1->2)-alpha-D-Man-(1->3)-[alpha-D-Man-(1->2)-alpha-D-Man-(1->6)]-alpha-D-Man-(1->6)]-beta-D-Man-(1->4)-beta-D-GlcNAc-(1->4)-alpha-D-GlcNAc-diphospho-di-trans,poly-cis-dolichol + a di-trans,poly-cis-dolichyl beta-D-glucosyl phosphate = an alpha-D-Glc-(1->3)-alpha-D-Glc-(1->3)-alpha-D-Man-(1->2)-alpha-D-Man-(1->2)-alpha-D-Man-(1->3)-[alpha-D-Man-(1->2)-alpha-D-Man-(1->3)-[alpha-D-Man-(1->2)-alpha-D-Man-(1->6)]-alpha-D-Man-(1->6)]-beta-D-Man-(1->4)-beta-D-GlcNAc-(1->4)-alpha-D-GlcNAc-diphospho-di-trans,poly-cis-dolichol + a di-trans,poly-cis-dolichyl phosphate + H(+) [RHEA:31307]
Member: ditrans,polycis-polyprenyl diphosphate synthase [(2E,6E)-farnesyl diphosphate specific] (EC 2.5.1.87). Genes: K435DRAFT_959790 (A0A4S8MWL8)
  n isopentenyl diphosphate + (2E,6E)-farnesyl diphosphate = a di-trans,poly-cis-polyprenyl diphosphate + n diphosphate [RHEA:53008]
Member: dolichyl-phosphate-mannose--protein mannosyltransferase (EC 2.4.1.109). Genes: K435DRAFT_830645 (A0A4S8LFZ8), K435DRAFT_722315 (A0A4S8M425), K435DRAFT_769620 (A0A4V4HB58)
  a di-trans,poly-cis-dolichyl beta-D-mannosyl phosphate + L-threonyl-[protein] = 3-O-(alpha-D-mannosyl)-L-threonyl-[protein] + a di-trans,poly-cis-dolichyl phosphate + H(+) [RHEA:53396]
  a di-trans,poly-cis-dolichyl beta-D-mannosyl phosphate + L-seryl-[protein] = 3-O-(alpha-D-mannosyl)-L-seryl-[protein] + a di-trans,poly-cis-dolichyl phosphate + H(+) [RHEA:17377]
Other members. Genes: K435DRAFT_703549 (A0A4S8KMT6), K435DRAFT_823589 (A0A4S8KY49), K435DRAFT_731058 (A0A4S8LDN6), K435DRAFT_864532 (A0A4S8LLN2), K435DRAFT_802194 (A0A4S8LLR2), K435DRAFT_820159 (A0A4S8LXA8), K435DRAFT_716961 (A0A4S8MJW6), K435DRAFT_748296 (A0A4S8MLY9), K435DRAFT_961768 (A0A4S8MPC7), K435DRAFT_835038 (A0A4S8MPZ8), K435DRAFT_774077 (A0A4S8MQC7), K435DRAFT_744987 (A0A4S8MQL2), K435DRAFT_815344 (A0A4S8MW16), K435DRAFT_708463 (A0A4S8MZ22), K435DRAFT_710120 (A0A4V4HIP5)
